Glycerol degradation via glycerol kinase pathway in Alicyclobacillus vulcanalis

Class: Polyol metabolism. Proteins placed by automatic annotation (unreviewed entries).

Sub-pathway: sn-glycerol 3-phosphate from glycerol
Step 1 of 1: glycerol kinase (EC 2.7.1.30). Genes: glpK (SAMN05421799_10548, A0A1N7MCQ9)
  glycerol + ATP = sn-glycerol 3-phosphate + ADP + H(+) [RHEA:21644]

Sub-pathway: glycerone phosphate from sn-glycerol 3-phosphate (anaerobic route)
Step 1 of 1: glycerol-3-phosphate dehydrogenase (EC 1.1.5.3). Genes: SAMN05421799_10549 (A0A1N7MCK8)
  a quinone + sn-glycerol 3-phosphate = dihydroxyacetone phosphate + a quinol [RHEA:18977]
